Organism: Shinella granuli. Proteins placed by automatic annotation (unreviewed entries).

Member: cytochrome-c oxidase (EC 7.1.1.9). Genes: EV665_108187 (A0A4R2CUF5), EV665_1069 (A0A4R2CWQ3), EV665_106251 (A0A4R2CX59), EV665_101589 (A0A4V2RJN0)
  4 Fe(II)-[cytochrome c] + O2 + 8 H(+)(in) = 4 Fe(III)-[cytochrome c] + 2 H2O + 4 H(+)(out) [RHEA:11436]
Other members. Genes: EV665_12513 (A0A4R2C7X9), EV665_101592 (A0A4R2D4K9), EV665_1066 (A0A4V2RIU1)

Pathway: oxidative phosphorylation (energy metabolism) in Shinella granuli.
